7-cyano-7-deazaguanine biosynthesis in Roseivivax halotolerans

Class: Purine metabolism. Proteins placed by automatic annotation (unreviewed entries).

Member: 6-carboxytetrahydropterin synthase (EC 4.1.2.50). Genes: SAMN05421853_12611 (A0A1I6AML5)
  7,8-dihydroneopterin 3'-triphosphate + H2O = 6-carboxy-5,6,7,8-tetrahydropterin + triphosphate + acetaldehyde + 2 H(+) [RHEA:27966]
